Organism: Methanofollis formosanus. Proteins placed by automatic annotation (unreviewed entries).

Member: GTP 3',8-cyclase (EC 4.1.99.22). Genes: moaA (E2N92_02375, A0A8G1A1H0)
  GTP + AH2 + S-adenosyl-L-methionine = (8S)-3',8-cyclo-7,8-dihydroguanosine 5'-triphosphate + 5'-deoxyadenosine + L-methionine + A + H(+) [RHEA:49576]
Member: cyclic pyranopterin monophosphate synthase (EC 4.6.1.17). Genes: moaC (E2N92_10350, A0A8G1EGH2)
  (8S)-3',8-cyclo-7,8-dihydroguanosine 5'-triphosphate = cyclic pyranopterin phosphate + diphosphate [RHEA:49580]
Other members. Genes: E2N92_05690 (A0A8G1A0K2), E2N92_05695 (A0A8G1A1H8)

Pathway: molybdopterin biosynthesis (cofactor biosynthesis) in Methanofollis formosanus.
